Pyridoxal 5'-phosphate salvage in Uria aalge

Class: Cofactor metabolism. Proteins placed by automatic annotation (unreviewed entries).

Sub-pathway: pyridoxal 5'-phosphate from pyridoxal
Step 1 of 1: pyridoxal kinase (EC 2.7.1.35). Genes: Pdxk (URIAAL_R12332, A0A7L3U3T0)
  pyridoxal + ATP = pyridoxal 5'-phosphate + ADP + H(+) [RHEA:10224]
  pyridoxamine + ATP = pyridoxamine 5'-phosphate + ADP + H(+) [RHEA:25104]
  pyridoxine + ATP = pyridoxine 5'-phosphate + ADP + H(+) [RHEA:25108]

Not placed at a step:
Other members. Genes: Pnpo (URIAAL_R14138, A0A7L3UE41)
